Cell wall organisation > cell wall proteins > hydroxyproline-rich glycoprotein activities > arabinogalactan-protein activities > arabinogalactan protein glycosylation > hydroxyproline-O-galactosyltransferase (HPGT)
Trochodendron aralioides, MapMan bin assignment (PLAZA 5.0)

Identifier: 21.4.1.1.5.2
Parent bin: Cell wall organisation > cell wall proteins > hydroxyproline-rich glycoprotein activities > arabinogalactan-protein activities > arabinogalactan protein glycosylation

Genes assigned to this bin (3):
- TAR333G0004
- TAR383G0145
- TAR374G1363
